Pathway: RNA degradation - Melissococcus plutonius ATCC 35311
KEGG pathway mps03018
Organism: Melissococcus plutonius ATCC 35311 (Prokaryotes > Bacteria > Bacilli > Melissococcus)
Genes are placed on KEGG's reference pathway by orthology. The organism may not use every step.
Class: Genetic Information Processing > Folding, sorting and degradation

Genes:
- MPTP_0881: enolase [K01689; EC 4.2.1.11]
- MPTP_0320: polyribonucleotide nucleotidyltransferase [K00962; EC 2.7.7.8]
- MPTP_1574: 3'-to-5' exoribonuclease RNase R [K12573; EC 3.1.13.1]
- MPTP_1644: cold-shock DEAD-box protein A [K05592; EC 5.6.2.7]
- MPTP_1260: ATP-dependent DNA helicase RecQ [K03654; EC 5.6.2.4]
- MPTP_1204: transcription termination factor Rho [K03628]
- MPTP_0293: hydrolase (HAD superfamily) [K18682; EC 3.1.-.-]
- MPTP_0183: Zn-dependent hydrolase, RNA-metabolising, CPSF 73 kDa analog [K12574; EC 3.1.-.-]
- MPTP_1191: Zn-dependent hydrolase, RNA-metabolising, CPSF 100 kDa analog [K12574; EC 3.1.-.-]
- MPTP_1341: 6-phosphofructokinase [K00850; EC 2.7.1.11]
- MPTP_1277: chaperone protein DnaK [K04043]
- MPTP_1583: heat shock protein 60 family chaperone GroEL [K04077; EC 5.6.1.7]
